Organism: Phyllobacterium phragmitis. Proteins placed by automatic annotation (unreviewed entries).

Sub-pathway: prephenate from chorismate
Step 1 of 1: chorismate mutase (EC 5.4.99.5). Genes: C5748_18645 (A0A2S9IN06)
  chorismate = prephenate [RHEA:13897]

Pathway: prephenate biosynthesis (metabolic intermediate biosynthesis) in Phyllobacterium phragmitis.
